One subsystem of phaeogem Pylaiella littoralis, a genome-scale metabolic model of Pylaiella littoralis: 3 reactions and 17 genes.

- H+ + H2O + guanine → ammonium + xanthine in the cytosol. Guanine aminohydrolase, encoded by (P_littoralis_Contig181_73_1) or (P_littoralis_Contig359_31_1) or (P_littoralis_Contig137_5_2).
- xanthine + NAD+ + H2O ⇌ urate + NADH + H+ in the cytosol. xanthine:NAD+ oxidoreductase, encoded by (P_littoralis_Contig974_13_4) or (P_littoralis_Contig215_54_1).
- GMP + H2O → phosphate + guanosine in the cytosol. 5'-nucleotidase, encoded by (P_littoralis_Contig26_68_2) or (P_littoralis_Contig709_30_1) or (P_littoralis_Contig161_8_5) or (P_littoralis_Contig96_51_2) or (P_littoralis_Contig10_256_4) or (P_littoralis_Contig241_31_1) or (P_littoralis_Contig570_13_9) or (P_littoralis_Contig162_36_1) or (P_littoralis_Contig247_57_1 and P_littoralis_Contig35_14_1) or (P_littoralis_Contig1057_15_2) or (P_littoralis_Contig199_27_4).

Subsystem: guanosine nucleotides degradation III